Organism: Oryza sativa Kitaake
Source: MapMan bin assignment (PLAZA 5.0)

Genes assigned to this bin (1):
- OsKitaake02g397600

MapMan bin: Protein modification > glycosylation > N-linked glycosylation > complex N-glycan maturation > N-acetylglucosamine transferase (GnT-I)
Identifier: 18.1.1.6.5
Parent bin: Protein modification > glycosylation > N-linked glycosylation > complex N-glycan maturation
